Exchange/demand reaction in Oceanobacillus picturae strain S1
Subsystem of AGORA2 Oceanobacillus picturae strain S1, a genome-scale metabolic model of Oceanobacillus picturae strain S1, version 2.01. It holds 157 reactions and 117 genes.
Reactions are grouped by the subsystem they have in other AGORA2 strains.

1. Demand for ATP, Cytosolic
   ATP + H2O → ADP + H+ + phosphate  (cytoplasm)

2. DNA replication
   → DNA replication  (cytoplasm)
   Genes: g.242144.CDS.3266 and g.242144.CDS.782 and g.242144.CDS.887 and g.242144.CDS.3725 and g.242144.CDS.381 and g.242144.CDS.136 and g.242144.CDS.2940 and g.242144.CDS.3161 and g.242144.CDS.757 and g.242144.CDS.2066 and g.242144.CDS.3524 and g.242144.CDS.820 and g.242144.CDS.7 and g.242144.CDS.389 and g.242144.CDS.3396 and g.242144.CDS.3026 and g.242144.CDS.675 and (g.242144.CDS.591 or g.242144.CDS.2196 or g.242144.CDS.326) and unknown gene and g.242144.CDS.475 and g.242144.CDS.3642 and g.242144.CDS.3184 and g.242144.CDS.898

3. Protein biosynthesis
   → Protein biosynthesis  (cytoplasm)
   Genes: g.242144.CDS.3529 and g.242144.CDS.3304 and g.242144.CDS.139 and g.242144.CDS.3314 and g.242144.CDS.3159 and g.242144.CDS.149 and g.242144.CDS.3672 and g.242144.CDS.3120 and g.242144.CDS.77 and g.242144.CDS.987 and g.242144.CDS.3269 and g.242144.CDS.3613 and g.242144.CDS.3443 and g.242144.CDS.3287 and g.242144.CDS.97 and g.242144.CDS.3201 and g.242144.CDS.3646 and g.242144.CDS.3132 and (g.242144.CDS.447 or g.242144.CDS.2963) and g.242144.CDS.3330 and g.242144.CDS.660 and g.242144.CDS.880 and g.242144.CDS.3505 and g.242144.CDS.3326 and g.242144.CDS.3324 and g.242144.CDS.3042 and g.242144.CDS.3467 and unknown gene and g.242144.CDS.914 and g.242144.CDS.271 and g.242144.CDS.3187 and g.242144.CDS.3631 and g.242144.CDS.3041 and g.242144.CDS.3647 and g.242144.CDS.63 and g.242144.CDS.3577 and g.242144.CDS.3202 and (g.242144.CDS.2520 or g.242144.CDS.2638 or g.242144.CDS.360) and g.242144.CDS.2109 and g.242144.CDS.559 and g.242144.CDS.3702 and g.242144.CDS.3038 and g.242144.CDS.3108 and g.242144.CDS.3379 and g.242144.CDS.893 and g.242144.CDS.2289 and g.242144.CDS.206 and g.242144.CDS.8 and g.242144.CDS.1868 and g.242144.CDS.3387 and g.242144.CDS.554 and g.242144.CDS.3451 and g.242144.CDS.711 and g.242144.CDS.3446 and g.242144.CDS.3737 and g.242144.CDS.3003 and g.242144.CDS.279 and g.242144.CDS.51 and g.242144.CDS.3493 and g.242144.CDS.352 and g.242144.CDS.972 and g.242144.CDS.4 and g.242144.CDS.455 and g.242144.CDS.3153 and (g.242144.CDS.3215 or g.242144.CDS.2419) and g.242144.CDS.3065 and (g.242144.CDS.704 or g.242144.CDS.2481) and (g.242144.CDS.2417 or g.242144.CDS.1257) and g.242144.CDS.3066 and g.242144.CDS.504 and g.242144.CDS.3328 and g.242144.CDS.3584 and g.242144.CDS.3589 and g.242144.CDS.3262 and g.242144.CDS.1949 and g.242144.CDS.876 and g.242144.CDS.3186

4. RNA transcription
   → RNA transcription  (cytoplasm)
   Genes: g.242144.CDS.430 and unknown gene and g.242144.CDS.924 and g.242144.CDS.836 and g.242144.CDS.3692 and g.242144.CDS.806 and g.242144.CDS.3240 and unknown gene and g.242144.CDS.3225 and g.242144.CDS.3365 and g.242144.CDS.3286 and g.242144.CDS.143 and g.242144.CDS.3395

Boundary reactions, cytoplasm, leaves the system: 5-Methylthio-D-ribose; Hydroquinone; L-homocysteine; teichuronic acid (GlcA + GalNac, 45 repeating unit).

Boundary reactions, cytoplasm, both ways: 4,5-dihydroxy-2,3-pentanedione; Produced biomass; Peptidoglycan polymer (n-1 subunits).

Boundary reactions, extracellular, both ways: 1,2-Diacyl-sn-glycerol (dioctadecanoyl, n-C18:0); meso-2,6-Diaminoheptanedioate; (3,4-dihydroxyphenyl)acetate; 3-Hydroxyphenylacetate; 3-methyl-2-oxopentanoate; 4-Aminobenzoate; 4-hydroxybenzoate; L-cysteate(1-); L-kynurenine; Acetate; Acetoacetate; N-acetyl-D-glucosamine; Adenosine; Adenosylcobalamin; L-alanyl-L-aspartate; L-alanyl-L-glutamine; L-alanyl-L-glutamate; L-alanylglycine; L-alanyl-L-histidine; L-alanyl-L-leucine; L-alanyl-L-threonine; Allantoin; L-arabinose; Arbutin; L-arginine; Arsenobetaine; arsenite; arsenate; (R)-3-hydroxybutyrate; Biotin; Butyrate; butanesulfonate; benzoate; Benzamide; calcium(2+); Cob(I)alamin; Cob(II)alamin; Cadmium; cellobiose; L-cysteinylglycine; Choline; Chloride; Carbon dioxide; Co2+; cytosine; crotonobetaine; Cu2+; Cytidine; 2-deoxyadenosine; Deoxycytidine; Deoxyguanosine; Deoxyinosine; 2-deoxy-D-ribose; Deoxyuridine; ethanesulfonate; Fe3+; Ferrichrome; D-Fructose; Fumarate; galactitol; D-Glucosamine; gamma-butyrobetaine; D-glucose; D-gluconate; L-glutamine; L-glutamate; Glycyl-L-asparagine; Glycyl-L-aspartate; glycine betaine; Glycerol; Glycerol 3-phosphate; glycolate; Gly-Cys; Glycyl-L-glutamine; Glycyl-L-glutamate; Glycylleucine; Glycyl-L-methionine; Glycylphenylalanine; Glycylproline; Glycyl-L-tyrosine; Guanine; proton; Water; hexanesulfonate; Hg2+; Hypoxanthine; L-isoleucine; Inosine; Isethionic acid; potassium; L-leucine; L-lysine; Maltose; Maltohexaose; maltotriose; D-Mannose; mannotriose (beta-1,4); Melibiose; D-Methionine; L-methionine; L-methionyl-L-alanine; L-Methionine Sulfoxide; magnesium; Mn2+; D-Mannitol; 3-(n-Morpholino)Propanesulfonic Acid; methanesulfonate; Sodium; Nicotinate; Ammonium; O2; Ornithine; oxalate(2-); Lead; L-phenylalanine; Protoheme; hydrogenphosphate; (R)-Pantothenate; Propionate; Phenylpropanoate; L-proline; Putrescine; Pyridoxamine; Pyridoxal; Pyridoxine; Raffinose; D-ribose; Riboflavin; Salicin; D-glucitol; sulfate; Spermidine; Stachyose; Succinate; Sucrose; sulfoacetate; Taurine; Thiamin; Thymidine; Trehalose; L-tryptophan; uracil; Uridine; L-valine; Xanthine; Zinc.

Genes: g.242144.CDS.3266, g.242144.CDS.782, g.242144.CDS.887, g.242144.CDS.3725, g.242144.CDS.381, g.242144.CDS.136, g.242144.CDS.2940, g.242144.CDS.3161, g.242144.CDS.757, g.242144.CDS.2066, g.242144.CDS.3524, g.242144.CDS.820, g.242144.CDS.7, g.242144.CDS.389, g.242144.CDS.3396, g.242144.CDS.3026, g.242144.CDS.675, g.242144.CDS.591, g.242144.CDS.2196, g.242144.CDS.326, g.242144.CDS.475, g.242144.CDS.3642, g.242144.CDS.3184, g.242144.CDS.898, g.242144.CDS.3529, g.242144.CDS.3304, g.242144.CDS.139, g.242144.CDS.3314, g.242144.CDS.3159, g.242144.CDS.149, g.242144.CDS.3672, g.242144.CDS.3120, g.242144.CDS.77, g.242144.CDS.987, g.242144.CDS.3269, g.242144.CDS.3613, g.242144.CDS.3443, g.242144.CDS.3287, g.242144.CDS.97, g.242144.CDS.3201, g.242144.CDS.3646, g.242144.CDS.3132, g.242144.CDS.447, g.242144.CDS.2963, g.242144.CDS.3330, g.242144.CDS.660, g.242144.CDS.880, g.242144.CDS.3505, g.242144.CDS.3326, g.242144.CDS.3324, g.242144.CDS.3042, g.242144.CDS.3467, g.242144.CDS.914, g.242144.CDS.271, g.242144.CDS.3187, g.242144.CDS.3631, g.242144.CDS.3041, g.242144.CDS.3647, g.242144.CDS.63, g.242144.CDS.3577, g.242144.CDS.3202, g.242144.CDS.2520, g.242144.CDS.2638, g.242144.CDS.360, g.242144.CDS.2109, g.242144.CDS.559, g.242144.CDS.3702, g.242144.CDS.3038, g.242144.CDS.3108, g.242144.CDS.3379, g.242144.CDS.893, g.242144.CDS.2289, g.242144.CDS.206, g.242144.CDS.8, g.242144.CDS.1868, g.242144.CDS.3387, g.242144.CDS.554, g.242144.CDS.3451, g.242144.CDS.711, g.242144.CDS.3446, g.242144.CDS.3737, g.242144.CDS.3003, g.242144.CDS.279, g.242144.CDS.51, g.242144.CDS.3493, g.242144.CDS.352, g.242144.CDS.972, g.242144.CDS.4, g.242144.CDS.455, g.242144.CDS.3153, g.242144.CDS.3215, g.242144.CDS.2419, g.242144.CDS.3065, g.242144.CDS.704, g.242144.CDS.2481, g.242144.CDS.2417, g.242144.CDS.1257, g.242144.CDS.3066, g.242144.CDS.504, g.242144.CDS.3328, g.242144.CDS.3584, g.242144.CDS.3589, g.242144.CDS.3262, g.242144.CDS.1949, g.242144.CDS.876, g.242144.CDS.3186, g.242144.CDS.430, g.242144.CDS.924, g.242144.CDS.836, g.242144.CDS.3692, g.242144.CDS.806, g.242144.CDS.3240, g.242144.CDS.3225, g.242144.CDS.3365, g.242144.CDS.3286, g.242144.CDS.143, g.242144.CDS.3395